Target: SNX16
Organism: Homo sapiens
Evidence: text mining, prediction, high-throughput screens or automatic expansion of pathway diagrams; not curated as such by hand
Identifier: P57768
Protein name: Sorting nexin-16

Text-mined or predicted regulation:
- Transcription factors without a cited paper, each regulates transcription of SNX16: ATF3, BCL11A, EP300, HDAC2, JUN, JUND, MXI1, NR3C1, POU5F1, RXRA, SIRT6, SIX5, TCF12 [ENCODE-proximal]; CEBPA, E2F1, E2F4, ETS1, FOS, FOXP1, GATA2, HNF4A, MITF, PRDM14, STAT1, TAL1, TFAP2C, TP53, ZNF263 [PAZAR, DoRothEA confidence D]; CTCF, EGR1 [ENCODE-proximal, PAZAR, DoRothEA confidence D]; THAP11 [HOCOMOCO, ReMap, DoRothEA confidence C]; ZZZ3 [ENCODE-proximal, ReMap, DoRothEA confidence D]